A KEGG organism pathway
Organism: Drosophila arizonae (Eukaryotes > Animals > Insects > Diptera)
Projected from a reference pathway through KEGG orthologs, so not all of it need apply to this organism.

Interactions and regulation (reference wiring, genes placed by orthology):
Key: -> activation, -| inhibition, => induced expression, =| repressed expression, --- binding, -+- dissociation, ..> indirect effect, -/- lost interaction, ... state change.
PAN2 --- PAN3
pAbp --- Tob
pAbp -> PAN3 (binding/association)
pAbp -> Pop2

Genes:
Dcps (108608805): m7GpppX diphosphatase [K12584; EC 3.6.1.59]
Csl4 (108611672): exosome complex component CSL4 isoform X1 [K07573]
Rrp4 (108617193): exosome complex component RRP4 [K03679]
Rrp40 (108610252): exosome complex component RRP40 [K03681]
Mtr3 (108613025): exosome complex component MTR3 [K12587]
Rrp42 (108615412): exosome complex exonuclease RRP42 [K12589]
Ski6 (108610894): exosome complex component RRP41 [K11600]
Rrp46 (108621130): exosome complex component RRP46 [K12590]
Rrp45 (108612618): exosome complex component rrp45 isoform X1 [K03678]
Dis3 (108616317): exosome complex exonuclease RRP44 isoform X1 [K12585; EC 3.1.13.-]
Rrp6 (108620018): exosome component 10 [K12591; EC 3.1.13.-]
Mpp6 (108612025): M-phase phosphoprotein 6 [K12593]
108609511: non-canonical poly(A) RNA polymerase PAPD5-like [K03514; EC 2.7.7.19]
Trf4-2 (108617571): non-canonical poly(A) RNA polymerase PAPD5 [K03514; EC 2.7.7.19]
Trf4-1 (108618410): LOW QUALITY PROTEIN: poly(A) RNA polymerase gld-4 [K03514; EC 2.7.7.19]
Mtr4 (108610936): superkiller viralicidic activity 2-like 2 [K12598; EC 5.6.2.6]
108617262: tetratricopeptide repeat protein 37 [K12600]
108612236: WD repeat-containing protein 61-like [K12602]
108620861: WD repeat-containing protein 61 [K12602]
twin (108621589): CCR4-NOT transcription complex subunit 6-like isoform X1 [K12603; EC 3.1.13.4]
Not1 (108616519): CCR4-NOT transcription complex subunit 1 isoform X1 [K12604]
108609630: CCR4-NOT transcription complex subunit 3 [K12605]
Rga (108620913): regulator of gene activity isoform X1 [K12605]
Not3 (108610759): CCR4-NOT transcription complex subunit 3 isoform X1 [K12580]
Cnot4 (108620407): CCR4-NOT transcription complex subunit 4-like [K10643; EC 2.3.2.27]
Pop2 (108612632): CCR4-NOT transcription complex subunit 7 isoform X1 [K12581]
Rcd-1 (108618452): cell differentiation protein RCD1 homolog [K12606]
Not10 (108618926): CCR4-NOT transcription complex subunit 10 isoform X1 [K12607]
Rhau (108610703): ATP-dependent RNA helicase DHX36 isoform X1 [K14442; EC 5.6.2.6]
Tob (108619813): DNA N6-methyl adenine demethylase isoform X1 [K14443]
pAbp (108616042): LOW QUALITY PROTEIN: polyadenylate-binding protein [K13126]
PAN2 (108615325): PAB-dependent poly(A)-specific ribonuclease subunit PAN2 [K12571; EC 3.1.13.4]
PAN3 (108614265): PAB-dependent poly(A)-specific ribonuclease subunit PAN3 isoform X1 [K12572]
DCP1 (108616642): mRNA-decapping enzyme 1A [K12611; EC 3.-.-.-]
DCP2 (108614028): mRNA decapping complex subunit 2 isoform X1 [K12613; EC 3.6.1.62]
me31B (108611039): putative ATP-dependent RNA helicase me31b [K12614; EC 5.6.2.7]
Edc3 (108612965): enhancer of mRNA-decapping protein 3 [K12615]
Ge-1 (108610279): enhancer of mRNA-decapping protein 4 homolog isoform X1 [K12616]
Patr-1 (108620825): protein PAT1 homolog 1 [K12617]
pcm (108618031): 5'-3' exoribonuclease 1 [K12618; EC 3.1.13.-]
LSm1 (108616489): U6 snRNA-associated Sm-like protein LSm1 [K12620]
108614586: U6 snRNA-associated Sm-like protein LSm2 [K12621]
LSm3 (108609306): U6 snRNA-associated Sm-like protein LSm3 [K12622]
108610919: U6 snRNA-associated Sm-like protein LSm4 [K12623]
108613461: U6 snRNA-associated Sm-like protein LSm5 [K12624]
108617108: U6 snRNA-associated Sm-like protein LSm6 [K12625]
LSm7 (108610142): U6 snRNA-associated Sm-like protein LSm7 [K12626]
108613048: U6 snRNA-associated Sm-like protein LSm8 [K12627]
Eno (108610245): enolase [K01689; EC 4.2.1.11]
PNPase (108609099): polyribonucleotide nucleotidyltransferase 1, mitochondrial [K00962; EC 2.7.7.8]
Pfk (108615857): ATP-dependent 6-phosphofructokinase isoform X1 [K00850; EC 2.7.1.11]
Hsc70-5 (108615860): heat shock 70 kDa protein cognate 5 [K04043]
Hsp60C (108611687): 60 kDa heat shock protein homolog 2, mitochondrial [K04077; EC 5.6.1.7]
Hsp60B (108611990): 60 kDa heat shock protein homolog 1, mitochondrial [K04077; EC 5.6.1.7]
Hsp60A (108619082): 60 kDa heat shock protein, mitochondrial [K04077; EC 5.6.1.7]

Name of this pathway: RNA degradation - Drosophila arizonae
KEGG pathway daz03018
Class: Genetic Information Processing > Folding, sorting and degradation

The correct processing, quality control and turnover of cellular RNA molecules are critical to many aspects in the expression of genetic information. In eukaryotes, two major pathways of mRNA decay exist and both pathways are initiated by poly(A) shortening of the mRNA. In the 5' to 3' pathway, this is followed by decapping which then permits the 5' to 3' exonucleolytic degradation of transcripts. In the 3' to 5' pathway, the exosome, a large multisubunit complex, plays a key role. The exosome exists in archaeal cells, too. In bacteria, endoribonuclease E, a key enzyme involved in RNA decay and processing, organizes a protein complex called degradosome. RNase E or R interacts with the phosphate-dependent exoribonuclease polynucleotide phosphorylase, DEAD-box helicases, and additional factors in the RNA-degrading complex.
